AMP biosynthesis via de novo pathway in Syrrhaptes paradoxus

Class: Purine metabolism. Proteins placed by automatic annotation (unreviewed entries).

Sub-pathway: AMP from IMP
Step 1 of 2: adenylosuccinate synthase (EC 6.3.4.4). Genes: Adssl1a (SYRPAR_R06998, A0A7L3AHB7)
  IMP + L-aspartate + GTP = N(6)-(1,2-dicarboxyethyl)-AMP + GDP + phosphate + 2 H(+) [RHEA:15753]
Step 2 of 2: adenylosuccinate lyase (EC 4.3.2.2). Genes: Adsl (SYRPAR_R08717, A0A7L3ARU3)
  N(6)-(1,2-dicarboxyethyl)-AMP = fumarate + AMP [RHEA:16853]
  (2S)-2-[5-amino-1-(5-phospho-beta-D-ribosyl)imidazole-4-carboxamido]succinate = 5-amino-1-(5-phospho-beta-D-ribosyl)imidazole-4-carboxamide + fumarate [RHEA:23920]
